Pathway: DNA replication - Cygnus atratus (black swan)
KEGG pathway cata03030
Organism: Cygnus atratus (black swan) (Eukaryotes > Animals > Birds > Anseriformes)
Projected from a reference pathway through KEGG orthologs, so not all of it need apply to this organism.
Class: Genetic Information Processing > Replication and repair

[Genes]
- MCM5 (118250655): DNA replication licensing factor MCM5 [K02209; EC 5.6.2.3]
- MCM4 (118251230): DNA replication licensing factor MCM4 [K02212; EC 5.6.2.3]
- POLA1 (118245783): DNA polymerase alpha catalytic subunit [K02320; EC 2.7.7.7]
- POLA2 (118261402): DNA polymerase alpha subunit B [K02321]
- POLE (118259611): DNA polymerase epsilon catalytic subunit A [K02324; EC 2.7.7.7]
- POLE2 (118250318): DNA polymerase epsilon subunit 2 [K02325; EC 2.7.7.7]
- POLE3 (118257094): DNA polymerase epsilon subunit 3 [K02326; EC 2.7.7.7]
- POLD2 (118260936): DNA polymerase delta subunit 2 [K02328]
- MCM2 (118248227): DNA replication licensing factor MCM2 [K02540; EC 5.6.2.3]
- MCM3 (118256604): DNA replication licensing factor MCM3 [K02541; EC 5.6.2.3]
- MCM6 (118252657): DNA replication licensing factor MCM6 [K02542; EC 5.6.2.3]
- PRIM1 (118260167): DNA primase small subunit isoform X1 [K02684; EC 2.7.7.102]
- PRIM2 (118246126): DNA primase large subunit [K02685]
- SSBP1 (118259198): single-stranded DNA-binding protein, mitochondrial [K03111]
- RNASEH1 (118246130): ribonuclease H1 [K03469; EC 3.1.26.4]
- POLD3 (118260256): DNA polymerase delta subunit 3 [K03504]
- POLD4 (118244450): DNA polymerase delta subunit 4 [K03505]
- POLE4 (118258989): DNA polymerase epsilon subunit 4 [K03506; EC 2.7.7.7]
- FEN1 (118244696): flap endonuclease 1 [K04799; EC 3.1.-.-]
- PCNA (118259352): proliferating cell nuclear antigen [K04802]
- RPA1 (118261321): replication protein A 70 kDa DNA-binding subunit [K07466]
- RPA2 (118257308): replication protein A 32 kDa subunit isoform X1 [K10739]
- RPA3 (118247338): replication protein A 14 kDa subunit [K10740]
- DNA2 (118243630): DNA replication ATP-dependent helicase/nuclease DNA2 [K10742; EC 5.6.2.3, 3.1.-.-]
- RNASEH2B (118245965): ribonuclease H2 subunit B [K10744]
- LIG1 (118259886): DNA ligase 1 [K10747; EC 6.5.1.1, 6.5.1.6, 6.5.1.7]
- RFC1 (118248681): replication factor C subunit 1 isoform X1 [K10754]
- RFC4 (118253142): replication factor C subunit 4 [K10755]
- RFC2 (118254116): replication factor C subunit 2 [K10755]
- RFC3 (118245966): replication factor C subunit 3 [K10756]
- RFC5 (118252995): replication factor C subunit 5 [K10756]
